# Oxidative phosphorylation - Plectropomus leopardus (leopard coralgrouper)
KEGG pathway plep00190
Organism: Plectropomus leopardus (leopard coralgrouper) (Eukaryotes > Animals > Fishes > other Teleostei)
Derived from the reference map by orthology, which does not show that the pathway is active here.
Class: Metabolism > Energy metabolism

## Reactions
- Succinate + Quinone => Fumarate + Hydroquinone. Quinone + Succinate <=> Hydroquinone + Fumarate (R02164, EC 1.3.5.1). Catalysed by succinate dehydrogenase (ubiquinone) flavoprotein subunit: sdha (121945457); succinate dehydrogenase (ubiquinone) iron-sulfur subunit: 121947028, sdhb (121956469), 121965683; succinate dehydrogenase (ubiquinone) cytochrome b560 subunit: sdhc (121951583); succinate dehydrogenase (ubiquinone) membrane anchor subunit: 121938732, 121943166.
- Ubiquinone + NADH + H+ => Ubiquinol + NAD+. Ubiquinone + NADH + H+ + 4 H+ <=> Ubiquinol + NAD+ + 4 H+ (R11945, EC 7.1.1.2). Catalysed by NADH-ubiquinone oxidoreductase chain 1: ND1 (4363295); NADH-ubiquinone oxidoreductase chain 2: ND2 (4363283); NADH-ubiquinone oxidoreductase chain 3: ND3 (4363289); NADH-ubiquinone oxidoreductase chain 4: ND4 (4363291); NADH-ubiquinone oxidoreductase chain 4L: ND4L (4363290); NADH-ubiquinone oxidoreductase chain 5: ND5 (4363292); NADH-ubiquinone oxidoreductase chain 6: ND6 (4363293); NADH dehydrogenase (ubiquinone) Fe-S protein 1: 121962740; NADH dehydrogenase (ubiquinone) Fe-S protein 2: ndufs2 (121961971); NADH dehydrogenase (ubiquinone) Fe-S protein 3: ndufs3 (121941993); NADH dehydrogenase (ubiquinone) Fe-S protein 7: ndufs7 (121966034); NADH dehydrogenase (ubiquinone) Fe-S protein 8: ndufs8a (121942190), ndufs8b (121947657), 121947658; NADH dehydrogenase (ubiquinone) flavoprotein 1: 121955411, ndufv1 (121957783); NADH dehydrogenase (ubiquinone) flavoprotein 2: ndufv2 (121951645).
- Ubiquinone + Succinate <=> Ubiquinol + Fumarate (R13223, EC 1.3.5.1). Catalysed by succinate dehydrogenase (ubiquinone) flavoprotein subunit: sdha; succinate dehydrogenase (ubiquinone) iron-sulfur subunit: 121947028, sdhb, 121965683.

## Other genes on the map
- uqcrfs1 (121942635): cytochrome b-c1 complex subunit Rieske, mitochondrial [K00411; EC 7.1.1.8]
- 121950490: cytochrome b-c1 complex subunit Rieske, mitochondrial-like [K00411; EC 7.1.1.8]
- CYTB (4363294): ubiquinol-cytochrome c reductase cytochrome b subunit [K00412]
- cyc1 (121960666): ubiquinol-cytochrome c reductase cytochrome c1 subunit [K00413]
- uqcrc1 (121957102): cytochrome b-c1 complex subunit 1, mitochondrial [K00414]
- 121956264: cytochrome b-c1 complex subunit 2, mitochondrial [K00415]
- uqcrc2b (121959325): cytochrome b-c1 complex subunit 2, mitochondrial isoform X1 [K00415]
- uqcrh (121939836): cytochrome b-c1 complex subunit 6, mitochondrial [K00416]
- uqcrb (121957955): ubiquinol-cytochrome c reductase subunit 7 [K00417]
- uqcrq (121948247): ubiquinol-cytochrome c reductase subunit 8 [K00418]
- ppa2 (121942245): inorganic pyrophosphatase [K01507; EC 3.6.1.1]
- ppa1b (121954517): inorganic pyrophosphatase [K01507; EC 3.6.1.1]
- ppa1a (121966091): inorganic pyrophosphatase [K01507; EC 3.6.1.1]
- 121946001: H+/K+-exchanging ATPase subunit alpha [K01542; EC 7.2.2.19]
- 121942309: H+/K+-exchanging ATPase subunit beta [K01543; EC 7.2.2.19]
- ATP8 (4363286): F-type H+-transporting ATPase subunit 8 [K02125]
- ATP6 (4363287): F-type H+-transporting ATPase subunit a [K02126]
- atp5pb (121946746): F-type H+-transporting ATPase subunit b [K02127]
- 121942625: F-type H+-transporting ATPase subunit c [K02128]
- atp5mc3a (121948912): F-type H+-transporting ATPase subunit c [K02128]
- atp5mc1 (121956405): F-type H+-transporting ATPase subunit c [K02128]
- atp5mf (121956596): F-type H+-transporting ATPase subunit f [K02130]
- atp5pf (121962911): F-type H+-transporting ATPase subunit 6 [K02131]
- 121944834: F-type H+-transporting ATPase subunit alpha [K02132]
- atp5f1a (121960008): F-type H+-transporting ATPase subunit alpha [K02132]
- atp5f1b (121962979): F-type H+-transporting ATPase subunit beta [K02133; EC 7.1.2.2]
- atp5f1d (121939254): F-type H+-transporting ATPase subunit delta [K02134]
- atp5po (121947876): F-type H+-transporting ATPase subunit O [K02137]
- atp5pd (121942277): F-type H+-transporting ATPase subunit d [K02138]
- 121951558: F-type H+-transporting ATPase subunit g [K02140]
- atp5mg (121952319): F-type H+-transporting ATPase subunit g [K02140]
- atp6v1h (121951357): V-type H+-transporting ATPase subunit H [K02144]
- 121952431: V-type H+-transporting ATPase subunit A [K02145; EC 7.1.2.2]
- atp6v1ab (121960857): V-type H+-transporting ATPase subunit A [K02145; EC 7.1.2.2]
- atp6v0d1 (121946611): V-type H+-transporting ATPase subunit d [K02146]
- 121951884: V-type H+-transporting ATPase subunit d [K02146]
- atp6v1b2a (121954454): V-type H+-transporting ATPase subunit B [K02147]
- atp6v1b2b (121966117): V-type H+-transporting ATPase subunit B [K02147]
- 121946325: V-type H+-transporting ATPase subunit C [K02148]
- atp6v1c2 (121954010): V-type H+-transporting ATPase subunit C [K02148]
- atp6v1c1b (121958262): V-type H+-transporting ATPase subunit C [K02148]
- atp6v1d (121955320): V-type H+-transporting ATPase subunit D [K02149]
- atp6v1e1a (121949979): V-type H+-transporting ATPase subunit E [K02150]
- atp6v1e1b (121961355): V-type H+-transporting ATPase subunit E [K02150]
- atp6v1f (121965335): V-type H+-transporting ATPase subunit F [K02151]
- atp6v1g1 (121964846): V-type H+-transporting ATPase subunit G [K02152]
- atp6v0e2 (121942250): V-type H+-transporting ATPase subunit e [K02153]
- atp6v0e1 (121948098): V-type H+-transporting ATPase subunit e [K02153]
- atp6v0a2b (121944266): V-type H+-transporting ATPase subunit a [K02154]
- tcirg1b (121948043): V-type H+-transporting ATPase subunit a [K02154]
- atp6v0a1a (121956172): V-type H+-transporting ATPase subunit a [K02154]
- atp6v0a1b (121958938): V-type H+-transporting ATPase subunit a [K02154]
- atp6v0a2a (121959896): V-type H+-transporting ATPase subunit a [K02154]
- atp6v0ca (121957140): V-type H+-transporting ATPase 16kDa proteolipid subunit [K02155]
- atp6v0cb (121959329): V-type H+-transporting ATPase 16kDa proteolipid subunit [K02155]
- COX1 (4363284): cytochrome c oxidase subunit 1 [K02256; EC 7.1.1.9]
- cox10 (121959169): heme o synthase [K02257; EC 2.5.1.141]
- cox15 (121954709): heme a synthase [K02259; EC 1.17.99.9]
- COX2 (4363285): cytochrome c oxidase subunit 2 [K02261]
- COX3 (4363288): cytochrome c oxidase subunit 3 [K02262]
- cox4i1 (121942612): cytochrome c oxidase subunit 4 isoform 1, mitochondrial [K02263]
- cox6a1 (121944577): cytochrome c oxidase subunit 6A, mitochondrial [K02266]
- cox6b2 (121945309): cytochrome c oxidase subunit 6B1 [K02267]
- cox6c (121950641): cytochrome c oxidase subunit 6c [K02268]
- cox7b (121952815): cytochrome c oxidase subunit 7b [K02271]
- atp6v0b (121951597): V-type H+-transporting ATPase 21kDa proteolipid subunit [K03661]
- atp6ap1b (121946672): V-type H+-transporting ATPase S1 subunit [K03662]
- ndufs4 (121944489): NADH dehydrogenase (ubiquinone) Fe-S protein 4 [K03937]
- ndufs5 (121957984): NADH dehydrogenase (ubiquinone) Fe-S protein 5 [K03938]
- ndufs6 (121957711): NADH dehydrogenase (ubiquinone) Fe-S protein 6 [K03939]
- ndufv3 (121949061): NADH dehydrogenase (ubiquinone) flavoprotein 3 [K03944]
- ndufa2 (121952197): NADH dehydrogenase (ubiquinone) 1 alpha subcomplex subunit 2 [K03946]
- ndufa3 (121946066): NADH dehydrogenase (ubiquinone) 1 alpha subcomplex subunit 3 [K03947]
- ndufa4l2a (121947288): NADH dehydrogenase (ubiquinone) 1 alpha subcomplex subunit 4 [K03948]
- 121948626: NADH dehydrogenase (ubiquinone) 1 alpha subcomplex subunit 4 [K03948]
- coxfa4a (121956820): NADH dehydrogenase (ubiquinone) 1 alpha subcomplex subunit 4 [K03948]
- coxfa4b (121958368): NADH dehydrogenase (ubiquinone) 1 alpha subcomplex subunit 4 [K03948]
- ndufa5 (121961528): NADH dehydrogenase (ubiquinone) 1 alpha subcomplex subunit 5 [K03949]
- ndufa6 (121957098): NADH dehydrogenase (ubiquinone) 1 alpha subcomplex subunit 6 [K03950]
- ndufa7 (121941137): LOW QUALITY PROTEIN: NADH dehydrogenase [ubiquinone] 1 alpha subcomplex subunit 7-like [K03951]
- ndufa8 (121959955): NADH dehydrogenase (ubiquinone) 1 alpha subcomplex subunit 8 [K03952]
- ndufa9a (121950259): NADH dehydrogenase (ubiquinone) 1 alpha subcomplex subunit 9 [K03953]
- ndufa10 (121949176): NADH dehydrogenase (ubiquinone) 1 alpha subcomplex subunit 10 [K03954]
- ndufab1b (121938182): NADH dehydrogenase (ubiquinone) 1 alpha/beta subcomplex 1, acyl-carrier protein [K03955]
- ndufab1b (121956942): NADH dehydrogenase (ubiquinone) 1 alpha/beta subcomplex 1, acyl-carrier protein [K03955]
- ndufa11 (121941280): NADH dehydrogenase (ubiquinone) 1 alpha subcomplex subunit 11 [K03956]
- ndufb2 (121961639): NADH dehydrogenase (ubiquinone) 1 beta subcomplex subunit 2 [K03958]
- 121966875: NADH dehydrogenase [ubiquinone] 1 beta subcomplex subunit 3-like [K03959]
- ndufb4 (121960981): NADH dehydrogenase (ubiquinone) 1 beta subcomplex subunit 4 [K03960]
- ndufb5 (121941130): NADH dehydrogenase (ubiquinone) 1 beta subcomplex subunit 5 [K03961]
- ndufb6 (121942402): NADH dehydrogenase (ubiquinone) 1 beta subcomplex subunit 6 [K03962]
- ndufb7 (121942429): NADH dehydrogenase (ubiquinone) 1 beta subcomplex subunit 7 [K03963]
- ndufb8 (121958877): NADH dehydrogenase (ubiquinone) 1 beta subcomplex subunit 8 [K03964]
- ndufb9 (121939020): NADH dehydrogenase (ubiquinone) 1 beta subcomplex subunit 9 [K03965]
- ndufb10 (121956731): NADH dehydrogenase (ubiquinone) 1 beta subcomplex subunit 10 [K03966]
- ndufc2 (121943378): NADH dehydrogenase (ubiquinone) 1 subunit C2 [K03968]
- 121949019: cytochrome c-b [K08738]
- ndufb11 (121947125): NADH dehydrogenase (ubiquinone) 1 beta subcomplex subunit 11 [K11351]
- ndufa12 (121961608): NADH dehydrogenase (ubiquinone) 1 alpha subcomplex subunit 12 [K11352]
- ndufa13 (121950976): NADH dehydrogenase (ubiquinone) 1 alpha subcomplex subunit 13 [K11353]
- lhpp (121958517): phospholysine phosphohistidine inorganic pyrophosphate phosphatase [K11725; EC 3.6.1.1, 3.1.3.-]

## Modules complete in this genome
- NADH:ubiquinone oxidoreductase, mitochondria (M00142)
- NADH dehydrogenase (ubiquinone) Fe-S protein/flavoprotein complex, mitochondria (M00143)
- Succinate dehydrogenase (ubiquinone) (M00148)
- Cytochrome bc1 complex respiratory unit (M00151)
- V-type ATPase, eukaryotes (M00160)
